Aeromonas_bestiarum_S23_bc23_testmultiplegenomes (TheMEMOLab/SalmonMicrobialGenomeAtlas_SMGA): Lipopolysaccharide biosynthesis
Organism: Aeromonas bestiarum
30 reactions and 21 genes.

reaction | equation | compartment | EC | gene rule | PMID
KDOPSr: 3-deoxy-D-manno-octulosonic-acid 8-phosphate synthease, reversible | D-Arabinose 5-phosphate + H2O + Phosphoenolpyruvate <=> 3-Deoxy-D-manno-octulosonate 8-phosphate + phosphate | cytosol | - | Aeromonas_bestiarum_S23_bc23__testmultiplegenomes.RAST.CDS.379 | -
KDOPP: 3-deoxy-manno-octulosonate-8-phosphatase | H2O + 3-Deoxy-D-manno-octulosonate 8-phosphate => 3-Deoxy-D-manno-2-octulosonate + phosphate | cytosol | 3.1.3.45 | Aeromonas_bestiarum_S23_bc23__testmultiplegenomes.RAST.CDS.4074 | -
KDOCT2: 3-deoxy-manno-octulosonate cytidylyltransferase | CTP + 3-Deoxy-D-manno-2-octulosonate => CMP-3-deoxy-D-manno-octulosonate + Diphosphate | cytosol | 2.7.7.38 | Aeromonas_bestiarum_S23_bc23__testmultiplegenomes.RAST.CDS.758 | -
CDOSKT: 3-deoxy-D-manno-octulosonic acid transferase | CMP-3-deoxy-D-manno-octulosonate + KDO-lipid IV(A) <=> CMP + H+ + KDO(2)-lipid IV(A) | cytosol | - | Aeromonas_bestiarum_S23_bc23__testmultiplegenomes.RAST.CDS.3585 | -
EDTXS1: Endotoxin Synthesis (lauroyl transferase) | Dodecanoyl-ACP (n-C12:0ACP) + KDO(2)-lipid IV(A) => acyl carrier protein + KDO(2)-lipid IV(A) with laurate | cytosol | 2.3.1.241 | Aeromonas_bestiarum_S23_bc23__testmultiplegenomes.RAST.CDS.4271 or Aeromonas_bestiarum_S23_bc23__testmultiplegenomes.RAST.CDS.1571 or Aeromonas_bestiarum_S23_bc23__testmultiplegenomes.RAST.CDS.1572 | -
EDTXS2: Endotoxin Synthesis (myristoyl transferase) | KDO(2)-lipid IV(A) with laurate + Myristoyl-ACP (n-C14:0ACP) => acyl carrier protein + KDO(2)-lipid (A) | cytosol | 2.3.1.243 | - | -
HEPT1: heptosyltransferase I (LPS core synthesis) | ADP-L-glycero-D-manno-heptose + KDO(2)-lipid (A) => ADP + H+ + heptosyl-kdo2-lipidA | cytosol | 2.4 | Aeromonas_bestiarum_S23_bc23__testmultiplegenomes.RAST.CDS.1190 | -
HEPT2: heptosyltransferase II (LPS core synthesis) | ADP-L-glycero-D-manno-heptose + heptosyl-kdo2-lipidA => ADP + H+ + heptosyl-heptosyl-kdo2-lipidA | cytosol | 2 | Aeromonas_bestiarum_S23_bc23__testmultiplegenomes.RAST.CDS.3588 or Aeromonas_bestiarum_S23_bc23__testmultiplegenomes.RAST.CDS.3639 or Aeromonas_bestiarum_S23_bc23__testmultiplegenomes.RAST.CDS.3586 | -
HEPK1: LPS heptose kinase I (LPS core synthesis) | ATP + heptosyl-heptosyl-kdo2-lipidA => ADP + H+ + phospho-heptosyl-heptosyl-kdo2-lipidA | cytosol | - | - | -
HEPT3: heptosyltransferase III (LPS core synthesis) | ADP-L-glycero-D-manno-heptose + phospho-heptosyl-heptosyl-kdo2-lipidA => ADP + H+ + heptosyl-phospho-heptosyl-heptosyl-kdo2-lipidA | cytosol | - | - | -
HEPK2: LPS heptose kinase II (LPS core synthesis) | ATP + heptosyl-phospho-heptosyl-heptosyl-kdo2-lipidA => ADP + H+ + phospho-heptosyl-phospho-heptosyl-heptosyl-kdo2-lipidA | cytosol | - | - | -
MOAT3C: 3-deoxy-D-manno-octulosonic acid transferase III (LPS core biosynthesis) | CMP-3-deoxy-D-manno-octulosonate + phospho-heptosyl-phospho-heptosyl-heptosyl-kdo2-lipidA => CMP + H+ + kdo-phospho-heptosyl-phospho-heptosyl-heptosyl-kdo2-lipidA | cytosol | - | - | -
RHAT1: rhamnosyltransferase I (LPS core biosynthesis) | dTDP-L-rhamnose + kdo-phospho-heptosyl-phospho-heptosyl-heptosyl-kdo2-lipidA => dTDP + H+ + inner core oligosaccharide lipid A (E coli) | cytosol | - | - | -
GLCTR1: glucosyltransferase I (LPS core synthesis) | inner core oligosaccharide lipid A (E coli) + UDPglucose => glucosyl-inner core oligosaccharide lipid A + H+ + UDP | cytosol | - | - | -
GALT1: galactosyltransferase I (LPS core synthesis) | glucosyl-inner core oligosaccharide lipid A + UDPglucose => galactosyl-glucosyl-inner core oligosaccharide lipid A + H+ + UDP | cytosol | - | - | -
GLCTR2: glucosyltransferase II (LPS core synthesis) | galactosyl-glucosyl-inner core oligosaccharide lipid A + UDPglucose => glucosyl-galactosyl-glucosyl-inner core oligosaccharide lipid A + H+ + UDP | cytosol | - | - | -
GLCTR3: glucosyltransferase III (LPS core synthesis) | glucosyl-galactosyl-glucosyl-inner core oligosaccharide lipid A + UDPglucose => glucosyl-glucosyl-galactosyl-glucosyl-inner core oligosaccharide lipid A + H+ + UDP | cytosol | - | - | -
HEPT4: heptosyltransferase IV (LPS core synthesis) | ADP-L-glycero-D-manno-heptose + glucosyl-glucosyl-galactosyl-glucosyl-inner core oligosaccharide lipid A => ADP + core oligosaccharide lipid A + H+ | cytosol | 2.4.1.56 | - | -
MOAT: 3-deoxy-D-manno-octulosonic acid transferase | CMP-3-deoxy-D-manno-octulosonate + 2,3,23-Tetrakis(beta-hydroxymyristoyl)-D-glucosaminyl-1,6-beta-D-glucosamine 1,4-bisphosphate => CMP + H+ + KDO-lipid IV(A) | cytosol | 2.4.99.12 | Aeromonas_bestiarum_S23_bc23__testmultiplegenomes.RAST.CDS.3585 | -
S7PIr: sedoheptulose 7-phosphate isomerase (reversible) | Sedoheptulose 7-phosphate <=> D-Glycero-D-manno-heptose 7-phosphate | cytosol | - | Aeromonas_bestiarum_S23_bc23__testmultiplegenomes.RAST.CDS.2026 | -
GMHEPK: D-glycero-D-manno-heptose 7-phosphate kinase | ATP + D-Glycero-D-manno-heptose 7-phosphate => ADP + D-Glycero-D-manno-heptose 1,7-bisphosphate + H+ | cytosol | - | Aeromonas_bestiarum_S23_bc23__testmultiplegenomes.RAST.CDS.4272 or Aeromonas_bestiarum_S23_bc23__testmultiplegenomes.RAST.CDS.4272 | -
GMHEPPA: D-glycero-D-manno-heptose 1,7-bisphosphate phosphatase | D-Glycero-D-manno-heptose 1,7-bisphosphate + H2O => D-Glycero-D-manno-heptose 1-phosphate + phosphate | cytosol | - | Aeromonas_bestiarum_S23_bc23__testmultiplegenomes.RAST.CDS.3986 | -
GMHEPAT: D-glycero-D-manno-hepose 1-phosphate adenyltransferase | ATP + D-Glycero-D-manno-heptose 1-phosphate + H+ => ADP-D-glycero-D-manno-heptose + Diphosphate | cytosol | 2.7.7.70 | Aeromonas_bestiarum_S23_bc23__testmultiplegenomes.RAST.CDS.4272 or Aeromonas_bestiarum_S23_bc23__testmultiplegenomes.RAST.CDS.4272 | -
AGMHE: ADP-D-glycero-D-manno-heptose epimerase | ADP-D-glycero-D-manno-heptose => ADP-L-glycero-D-manno-heptose | cytosol | 5.1.3.20 | Aeromonas_bestiarum_S23_bc23__testmultiplegenomes.RAST.CDS.3804 | -
TDPDRRr: dTDP-4-dehydrorhamnose reductase, reversible | dTDP-4-dehydro-6-deoxy-L-mannose(2-) + H+ + NADPH <=> dTDP-L-rhamnose + NADP+ | cytosol | - | Aeromonas_bestiarum_S23_bc23__testmultiplegenomes.RAST.CDS.650 | -
UHGADA: UDP-3-O-acetylglucosamine deacetylase | H2O + UDP-3-O-(3-hydroxytetradecanoyl)-N-acetylglucosamine => Acetate + UDP-3-O-(3-hydroxytetradecanoyl)-D-glucosamine | cytosol | 3.5.1.108 | Aeromonas_bestiarum_S23_bc23__testmultiplegenomes.RAST.CDS.4166 | -
U23GAAT: UDP-3-O-(3-hydroxymyristoyl)glucosamine acyltransferase | (R)-3-Hydroxytetradecanoyl-[acyl-carrier protein] + UDP-3-O-(3-hydroxytetradecanoyl)-D-glucosamine => acyl carrier protein + H+ + UDP-2,3-bis(3-hydroxytetradecanoyl)glucosamine | cytosol | 2.3.1.191 | Aeromonas_bestiarum_S23_bc23__testmultiplegenomes.RAST.CDS.2485 | -
LPADSS: Lipid A disaccaride synthase | 2,3-Bis(3-hydroxytetradecanoyl)-beta-D-glucosaminyl 1-phosphate + UDP-2,3-bis(3-hydroxytetradecanoyl)glucosamine => H+ + Lipid A Disaccharide + UDP | cytosol | 2.4.1.182 | Aeromonas_bestiarum_S23_bc23__testmultiplegenomes.RAST.CDS.2482 | -
TDSK: Tetraacyldisaccharide 4kinase | ATP + Lipid A Disaccharide => ADP + H+ + 2,3,23-Tetrakis(beta-hydroxymyristoyl)-D-glucosaminyl-1,6-beta-D-glucosamine 1,4-bisphosphate | cytosol | 2.7.1.130 | Aeromonas_bestiarum_S23_bc23__testmultiplegenomes.RAST.CDS.756 | -
USHD: UDP-sugar hydrolase | H2O + UDP-2,3-bis(3-hydroxytetradecanoyl)glucosamine => 2 H+ + 2,3-Bis(3-hydroxytetradecanoyl)-beta-D-glucosaminyl 1-phosphate + UMP | cytosol | 3.6.1.54 | Aeromonas_bestiarum_S23_bc23__testmultiplegenomes.RAST.CDS.827 | -